Organism: Prunus mume
Source: PlantRegMap
Method: promoter motif matches that lie in conserved elements or pass the FunTFBS conservation filter

Targets with a functional binding site (FunTFBS) (26):
LOC103319481 LOC103320030 LOC103321953 LOC103324040 LOC103324199 LOC103324639 LOC103325270 LOC103325482 LOC103326610 LOC103326771 LOC103328395 LOC103330082 LOC103330084 LOC103330468 LOC103331024 LOC103332614 LOC103336615 LOC103337089 LOC103337953 LOC103338916 LOC103339339 LOC103339418 LOC103340534 LOC103342666 LOC103344017
LOC107881724

Targets with a motif in a conserved element (167):
LOC103318539, LOC103318572, LOC103318606, LOC103318614, LOC103318677, LOC103318706, LOC103318708, LOC103319361, LOC103319490, LOC103319772, LOC103320084, LOC103320184, LOC103320226, LOC103320262, LOC103320396, LOC103320513, LOC103320971, LOC103320976, LOC103321111, LOC103321147, LOC103321228, LOC103321425, LOC103321550, LOC103321756, LOC103321834,
LOC103321868, LOC103322079, LOC103322324, LOC103322861, LOC103323043, LOC103323048, LOC103323600, LOC103323979, LOC103324351, LOC103324396, LOC103324433, LOC103324541, LOC103324623, LOC103324837, LOC103324838, LOC103324966, LOC103325154, LOC103325159, LOC103325202, LOC103325298, LOC103325309, LOC103325327, LOC103325336, LOC103325705, LOC103325803,
LOC103325804, LOC103325865, LOC103326278, LOC103326621, LOC103326705, LOC103327427, LOC103327538, LOC103327548, LOC103327615, LOC103327655, LOC103327727, LOC103327814, LOC103327959, LOC103328021, LOC103328206, LOC103328460, LOC103328918, LOC103328981, LOC103328998, LOC103329427, LOC103329656, LOC103329700, LOC103329817, LOC103330090, LOC103330108,
LOC103330181, LOC103330296, LOC103330297, LOC103330449, LOC103330605, LOC103330626, LOC103331974, LOC103332565, LOC103332668, LOC103332674, LOC103332797, LOC103333012, LOC103333366, LOC103333491, LOC103333517, LOC103333721, LOC103333857, LOC103333859, LOC103333892, LOC103334008, LOC103334121, LOC103334139, LOC103334285, LOC103334304, LOC103334425,
LOC103334921, LOC103335023, LOC103335089, LOC103335167, LOC103335193, LOC103335409, LOC103336004, LOC103336038, LOC103336094, LOC103336095, LOC103336179, LOC103336439, LOC103336510, LOC103336547, LOC103336832, LOC103336911, LOC103337412, LOC103337656, LOC103337676, LOC103337749, LOC103337754, LOC103338113, LOC103338262, LOC103338300, LOC103338349,
LOC103338376, LOC103338450, LOC103338504, LOC103338766, LOC103338771, LOC103338959, LOC103338961, LOC103339355, LOC103339360, LOC103339415, LOC103339984, LOC103340157, LOC103340162, LOC103340204, LOC103340246, LOC103340336, LOC103340347, LOC103340355, LOC103340412, LOC103340911, LOC103341042, LOC103341278, LOC103341403, LOC103341649, LOC103341969,
LOC103342012, LOC103342227, LOC103342315, LOC103342427, LOC103342467, LOC103342868, LOC103342901, LOC103342914, LOC103343088, LOC103343811, LOC103344639, LOC107881132, LOC107881182, LOC107881727, rps2, TRNAG-UCC, TRNAL-AAG

Regulon: LOC103320183 targets
Product: transcription factor MYB3R-1-like
